AGORA2 Staphylococcus xylosus DMB3 Bh1: Squalene and cholesterol synthesis
Organism: Staphylococcus xylosus DMB3 Bh1
6 reactions and 8 genes.

1. Hydroxymethylglutaryl CoA reductase (ir) (HMGCOARxi), EC 1.1.1.88
   2 H+ + Hydroxymethylglutaryl-CoA + 2 NADH => CoA + (R)-mevalonate + 2 NAD+  (cytosol)
   Genes: g.245259.CDS.134

2. Mevalonate Kinase (ATP) Cytosol (MEVK1c)
   ATP + (R)-mevalonate => (R)-5-phosphonatomevalonate(3-) + ADP + H+  (cytosol)
   Genes: g.245259.CDS.2266 or g.245259.CDS.937

3. Phosphomevalonate Kinase, Cytosol (PMEVKc)
   (R)-5-phosphonatomevalonate(3-) + ATP => (R)-5-Diphosphomevalonate + ADP  (cytosol)
   Genes: g.245259.CDS.2385

4. Diphosphomevalonate Decarboxylase, Cytosol (DPMVDc)
   (R)-5-Diphosphomevalonate + ATP => ADP + CO2 + Isopentenyl diphosphate + phosphate  (cytosol)
   Genes: g.245259.CDS.2316

5. Isopentenyl-Diphosphate D-Isomerase (IPDDI), EC 5.3.3.2
   Isopentenyl diphosphate <=> Dimethylallyl diphosphate  (cytosol)
   Genes: g.245259.CDS.194 or g.245259.CDS.267

6. Hydroxymethylglutaryl CoA synthase (HMGCOAS), EC 2.3.3.10
   CoA + H+ + Hydroxymethylglutaryl-CoA <=> Acetoacetyl-CoA + Acetyl-CoA + H2O  (cytosol)
   Genes: g.245259.CDS.125